Organism: Musa acuminata subsp. malaccensis. Proteins placed by automatic annotation (unreviewed entries).

Member: linoleate 13S-lipoxygenase (EC 1.13.11.12). Genes: Ma09_g12090 (A0A804KIP1)
  (9Z,12Z)-octadecadienoate + O2 = (13S)-hydroperoxy-(9Z,11E)-octadecadienoate [RHEA:22780]
  (9Z,12Z,15Z)-octadecatrienoate + O2 = (13S)-hydroperoxy-(9Z,11E,15Z)-octadecatrienoate [RHEA:34495]
Member: linoleate 9S-lipoxygenase (EC 1.13.11.58). Genes: Ma01_g16400 (A0A804HUT8), Ma01_g18060 (A0A804HVG5), Ma06_g26840 (A0A804JKU8), Ma06_g26850 (A0A804JKU9), Ma06_g26870 (A0A804JKV1), Ma06_g26890 (A0A804JKV3), Ma09_g19130 (A0A804KLB5), Ma09_g19140 (A0A804KLB6)
  (9Z,12Z)-octadecadienoate + O2 = (9S)-hydroperoxy-(10E,12Z)-octadecadienoate [RHEA:30291]
Member: linoleate 13S-lipoxygenase (EC 1.13.11.12). Genes: Ma03_g11520 (A0A804IAY4)
  (9Z,12Z,15Z)-octadecatrienoate + O2 = (13S)-hydroperoxy-(9Z,11E,15Z)-octadecatrienoate [RHEA:34495]
  (9Z,12Z)-octadecadienoate + O2 = (13S)-hydroperoxy-(9Z,11E)-octadecadienoate [RHEA:22780]
Other members. Genes: Ma01_g18020 (A0A804HVG1), Ma01_g18040 (A0A804HVG3), Ma02_g07800 (A0A804I0D6), Ma03_g07770 (A0A804I9L4), Ma08_g23400 (A0A804K9W7), Ma09_g15420 (A0A804KJV1), Ma10_g17560 (A0A804KXC3)

Pathway: oxylipin biosynthesis (lipid metabolism) in Musa acuminata subsp. malaccensis.
